Organism: Neobacillus mesonae. Proteins placed by automatic annotation (unreviewed entries).

Sub-pathway: protein N(6)-(lipoyl)lysine from lipoate
Step 1 of 2: lipoate--protein ligase (EC 6.3.1.20). Genes: CHR53_07955 (A0A3Q9QTI4)
  L-lysyl-[lipoyl-carrier protein] + (R)-lipoate + ATP = N(6)-[(R)-lipoyl]-L-lysyl-[lipoyl-carrier protein] + AMP + diphosphate + H(+) [RHEA:49288]

Pathway: protein lipoylation via exogenous pathway (protein modification) in Neobacillus mesonae.
